Protein biosynthesis > translation initiation > Pre-Initiation Complex (PIC) module > eIF2 Met-tRNA binding factor activity > eIF2-regulatory factor (eIF5C)
Capsicum annuum, MapMan bin assignment (PLAZA 5.0)

Identifier: 17.4.1.2.4
Parent bin: Protein biosynthesis > translation initiation > Pre-Initiation Complex (PIC) module > eIF2 Met-tRNA binding factor activity

Genes assigned to this bin (1):
- CAN.G694.22
